Organism: Cyanobacterium stanieri PCC 7202. Proteins placed by automatic annotation (unreviewed entries).

Member: glycerol-3-phosphate dehydrogenase [NAD(P)(+)] (EC 1.1.1.94); glycerol-3-phosphate dehydrogenase (NAD(+)) (EC 1.1.1.8). Genes: gpsA (Cyast_1522, K9YKT4)
  sn-glycerol 3-phosphate + NAD(+) = dihydroxyacetone phosphate + NADH + H(+) [RHEA:11092]
  sn-glycerol 3-phosphate + NADP(+) = dihydroxyacetone phosphate + NADPH + H(+) [RHEA:11096]

Pathway: glycerophospholipid metabolism (membrane lipid metabolism) in Cyanobacterium stanieri PCC 7202.
